# Amino sugar and nucleotide sugar metabolism - Parastagonospora nodorum
KEGG pathway pno00520
Organism: Parastagonospora nodorum (Eukaryotes > Fungi > Ascomycetes > Dothideomycetes)
Projected from a reference pathway through KEGG orthologs, so not all of it need apply to this organism.
Class: Metabolism > Glycan biosynthesis and metabolism

[UDP-GlcNAc biosynthesis, eukaryotes, Fru-6P => UDP-GlcNAc (module M00892, complete in this genome)]
Step 1: D-Fructose 6-phosphate => D-Glucosamine 6-phosphate. L-Glutamine + D-Fructose 6-phosphate <=> L-Glutamate + D-Glucosamine 6-phosphate (R00768, EC 2.6.1.16). Catalysed by glutamine---fructose-6-phosphate transaminase (isomerizing): SNOG_03801.
Step 2: D-Glucosamine 6-phosphate => N-Acetyl-D-glucosamine 6-phosphate. Acetyl-CoA + D-Glucosamine 6-phosphate <=> CoA + N-Acetyl-D-glucosamine 6-phosphate (R02058, EC 2.3.1.4). Catalysed by glucosamine-phosphate N-acetyltransferase: SNOG_07753.
Step 3: N-Acetyl-D-glucosamine 6-phosphate <=> N-Acetyl-alpha-D-glucosamine 1-phosphate (R08193, EC 5.4.2.3). Catalysed by phosphoacetylglucosamine mutase: SNOG_08065 (SNOG_08066).
Step 4: N-Acetyl-alpha-D-glucosamine 1-phosphate => UDP-N-acetyl-alpha-D-glucosamine. UTP + N-Acetyl-alpha-D-glucosamine 1-phosphate <=> Diphosphate + UDP-N-acetyl-alpha-D-glucosamine (R00416, EC 2.7.7.23). Catalysed by UDP-N-acetylglucosamine/UDP-N-acetylgalactosamine diphosphorylase: SNOG_11603.

[UDP-Glc biosynthesis, Glc => UDP-Glc (module M00549, complete in this genome)]
Step 1: alpha-D-Glucose => alpha-D-Glucose 6-phosphate. ATP + alpha-D-Glucose <=> ADP + alpha-D-Glucose 6-phosphate (R01786, EC 2.7.1.1). Catalysed by hexokinase: SNOG_02549, SNOG_09534, SNOG_10832, SNOG_15620.
Step 2: alpha-D-Glucose 6-phosphate <=> D-Glucose 1-phosphate. D-Glucose 1-phosphate <=> alpha-D-Glucose 6-phosphate (R00959, EC 5.4.2.2). Catalysed by phosphoglucomutase: SNOG_03143, SNOG_08437.
Step 3: D-Glucose 1-phosphate <=> UDP-glucose. UTP + D-Glucose 1-phosphate <=> Diphosphate + UDP-glucose (R00289, EC 2.7.7.9). Catalysed by UTP--glucose-1-phosphate uridylyltransferase: SNOG_09845.

[GDP-Man biosynthesis, Man => GDP-Man (module M01015, complete in this genome)]
Step 1: D-Mannose => D-Mannose 6-phosphate. ATP + D-Mannose <=> ADP + D-Mannose 6-phosphate (R01326, EC 2.7.1.1). Catalysed by hexokinase: SNOG_02549, SNOG_09534, SNOG_10832, SNOG_15620.
Step 2: D-Mannose 6-phosphate <=> D-Mannose 1-phosphate (R01818, EC 5.4.2.8). Catalysed by phosphomannomutase: SNOG_03694.
Step 3: D-Mannose 1-phosphate <=> GDP-mannose. GTP + D-Mannose 1-phosphate <=> Diphosphate + GDP-mannose (R00885, EC 2.7.7.13). Catalysed by mannose-1-phosphate guanylyltransferase: SNOG_06386.

[UDP-Gal biosynthesis, Gal => UDP-Gal (module M00554, complete in this genome)]
Step 1: alpha-D-Galactose => alpha-D-Galactose 1-phosphate. ATP + alpha-D-Galactose <=> ADP + alpha-D-Galactose 1-phosphate (R01092, EC 2.7.1.6). Catalysed by galactokinase: SNOG_07966.
Step 2: alpha-D-Galactose 1-phosphate <=> UDP-alpha-D-galactose. UDP-glucose + alpha-D-Galactose 1-phosphate <=> D-Glucose 1-phosphate + UDP-alpha-D-galactose (R00955, EC 2.7.7.12). Catalysed by UDPglucose--hexose-1-phosphate uridylyltransferase: SNOG_13631.

[UDP-Galf biosynthesis, UDP-Glc => UDP-Galf (module M01004, complete in this genome)]
Step 1: UDP-glucose <=> UDP-alpha-D-galactose (R00291, EC 5.1.3.2). Catalysed by UDP-glucose 4-epimerase: SNOG_14043, SNOG_14228.
Step 2: UDP-alpha-D-galactose <=> UDP-alpha-D-galactofuranose (R00505, EC 5.4.99.9). Catalysed by UDP-galactopyranose mutase: SNOG_09664.

[Further reactions]
  N-Acetyl-alpha-D-galactosamine 1-phosphate <=> UDP-N-acetyl-D-galactosamine. UTP + N-Acetyl-alpha-D-galactosamine 1-phosphate <=> Diphosphate + UDP-N-acetyl-D-galactosamine (R10183, EC 2.7.7.83). Catalysed by UDP-N-acetylglucosamine/UDP-N-acetylgalactosamine diphosphorylase: SNOG_11603.
  D-Fructose 6-phosphate <=> D-Mannose 6-phosphate. D-Mannose 6-phosphate <=> D-Fructose 6-phosphate (R00772, EC 5.3.1.8). Catalysed by mannose-6-phosphate isomerase: SNOG_07518, SNOG_10550.
  D-Glucosamine 6-phosphate => D-Fructose 6-phosphate. D-Glucosamine 6-phosphate + H2O <=> D-Fructose 6-phosphate + Ammonia (R00765, EC 3.5.99.6). Catalysed by glucosamine-6-phosphate deaminase: SNOG_10828.
  UDP-N-acetyl-alpha-D-glucosamine => Chitin. UDP-N-acetyl-alpha-D-glucosamine + Chitin <=> UDP + Chitin (R02335, EC 2.4.1.16). Catalysed by chitin synthase: SNOG_04256 (SNOG_04257), SNOG_05499, SNOG_05923 SNOG_05924 (SNOG_05925), SNOG_06555, SNOG_13325, SNOG_13326, SNOG_13478 (SNOG_13479).
  Chitin => N-Acetyl-D-glucosamine. Chitin + H2O <=> N-Acetyl-D-glucosamine + Chitin (R01206, EC 3.2.1.14). Catalysed by chitinase: SNOG_00269, SNOG_00864 (SNOG_00865), SNOG_02214, SNOG_02644, SNOG_04719, SNOG_08477, SNOG_08680, SNOG_10927, SNOG_12247, SNOG_14474, SNOG_14527, SNOG_16082; basic endochitinase B: SNOG_07825.
  N-Acetyl-D-glucosamine 6-phosphate => D-Glucosamine 6-phosphate. N-Acetyl-D-glucosamine 6-phosphate + H2O <=> D-Glucosamine 6-phosphate + Acetate (R02059, EC 3.5.1.25). Catalysed by N-acetylglucosamine-6-phosphate deacetylase: SNOG_02546, SNOG_07546.
  D-Glucosamine => D-Glucosamine 6-phosphate. ATP + D-Glucosamine <=> ADP + D-Glucosamine 6-phosphate (R01961, EC 2.7.1.1). Catalysed by hexokinase: SNOG_02549, SNOG_09534, SNOG_10832, SNOG_15620.
  D-Glucosaminide => D-Glucosamine. D-Glucosamine + D-Glucosaminide <=> D-Glucosaminide + H2O (R01966, EC 3.2.1.165). Catalysed by exo-1,4-beta-D-glucosaminidase: SNOG_15490.
  Chitin => Chitobiose. Chitin + H2O <=> Chitobiose + Chitin (R02334, EC 3.2.1.14). Catalysed by chitinase: SNOG_00269, SNOG_00864, SNOG_02214, SNOG_02644, SNOG_04719, SNOG_08477, SNOG_08680, SNOG_10927, SNOG_12247, SNOG_14474, SNOG_14527, SNOG_16082; basic endochitinase B: SNOG_07825.
  Chitobiose => N-Acetyl-D-glucosamine. Chitobiose + H2O <=> 2 N-Acetyl-D-glucosamine (R00022, EC 3.2.1.52). Catalysed by beta-N-acetylhexosaminidase: SNOG_02547; hexosaminidase: SNOG_09570, SNOG_10749, SNOG_12118.
  alpha-D-Glucose 6-phosphate <=> beta-D-Fructose 6-phosphate (R02740, EC 5.3.1.9). Catalysed by glucose-6-phosphate isomerase: SNOG_13608.
  alpha-D-Glucose 6-phosphate <=> D-Fructose 6-phosphate (R13199, EC 5.3.1.9). Catalysed by glucose-6-phosphate isomerase: SNOG_13608.
  1,4-beta-D-Xylan => D-Xylose. D-Xylose + 1,4-beta-D-Xylan <=> 1,4-beta-D-Xylan + H2O (R01433, EC 3.2.1.37). Catalysed by xylan 1,4-beta-xylosidase: SNOG_00345; xylan 1,4-beta-xylosidase: SNOG_04158 (SNOG_04159), SNOG_08993.
  Arabinan => L-Arabinose. Arabinan + H2O <=> Arabinan + L-Arabinose (R01762, EC 3.2.1.55). Catalysed by alpha-L-arabinofuranosidase: SNOG_06067, SNOG_15449; non-reducing end alpha-L-arabinofuranosidase: SNOG_05461.
  D-Fructose => D-Fructose 6-phosphate. ATP + D-Fructose <=> ADP + D-Fructose 6-phosphate (R00760, EC 2.7.1.1). Catalysed by hexokinase: SNOG_02549, SNOG_09534, SNOG_10832, SNOG_15620.

[Compounds on the reference map, across all species]
UDP-glucose; D-Glucose; UDP-N-acetyl-alpha-D-glucosamine; UDP-alpha-D-galactose; D-Fructose 6-phosphate; D-Fructose; GDP-mannose; D-Glucose 1-phosphate; N-Acetyl-D-glucosamine; D-Mannose; UDP-glucuronate; D-Xylose; UDP-D-xylose; D-Glucuronate; UDP-N-acetyl-D-galactosamine; D-Arabinose; L-Arabinose; alpha-D-Glucose; D-Mannose 6-phosphate; GDP-L-fucose; D-Glucosamine; D-Galacturonate; D-Glucosamine 6-phosphate; N-Acetyl-D-glucosamine 6-phosphate; GDP-glucose; alpha-D-Galactose 1-phosphate; Chitin; ADP-glucose; CDP-glucose; UDP-D-galacturonate; D-Mannose 1-phosphate; N-Acetyl-D-mannosamine; alpha-D-Glucose 6-phosphate; Pectin; Chitosan; dTDP-glucose; UDP-L-arabinose; GDP-D-mannuronate; alpha-D-Galactose; L-Fucose; UDP-N-acetylmuramate; N-Acetyl-D-galactosamine; UDP-N-acetyl-D-mannosamine; UDP-apiose; Chitobiose; D-Galactosamine; GDP-L-galactose; 1,4-beta-D-Xylan; Arabinan; N-Acetylmuramate; L-Fucose 1-phosphate; UDP-alpha-D-galactofuranose; alpha-D-Xylose 1-phosphate; beta-L-Arabinose 1-phosphate; 1-Phospho-alpha-D-galacturonate; N-Acetyl-D-mannosamine 6-phosphate; N-Acetyl-alpha-D-glucosamine 1-phosphate; UDP-N-acetyl-3-(1-carboxyvinyl)-D-glucosamine; D-Glucuronate 1-phosphate; D-Glucosaminide; alpha-D-Glucosamine 1-phosphate; N-Acetyl-D-galactosamine 6-phosphate; D-Galactosamine 6-phosphate; UDP-6-sulfoquinovose; GDP-L-gulose; alpha-D-Arabinopyranose 1-phosphate; N-Acetylmuramic acid 6-phosphate; GDP-D-arabinopyranose; N-Acetyl-alpha-D-galactosamine 1-phosphate; UDP-L-arabinofuranose; 1,6-Anhydro-N-acetyl-beta-muramate; N-Acetylmuramic acid alpha-1-phosphate; alpha-D-Galactosamine 1-phosphate

[Modules complete in this genome]
  UDP-Glc biosynthesis, Glc => UDP-Glc (M00549)
  UDP-Gal biosynthesis, Gal => UDP-Gal (M00554)
  UDP-GlcNAc biosynthesis, eukaryotes, Fru-6P => UDP-GlcNAc (M00892)
  UDP-Galf biosynthesis, UDP-Glc => UDP-Galf (M01004)
  GDP-Man biosynthesis, Man => GDP-Man (M01015)
  GDP-Man biosynthesis, Fru-6P => GDP-Man (M01000)

[Related pathways]
  Glycolysis / Gluconeogenesis; Pentose and glucuronate interconversions; Fructose and mannose metabolism; Galactose metabolism; Ascorbate and aldarate metabolism; Starch and sucrose metabolism; N-Glycan biosynthesis; Biosynthesis of various nucleotide sugars
